Organism: Arabis alpina
Source: PlantRegMap
Method: promoter scan with the factor's binding motif, no further support

Genes with the motif in their promoter (249):
AALP_AA4G092800, AALP_AA7G137900, AALP_AA1G317300, AALP_AA5G257100, AALP_AA1G273300, AALP_AA5G189100, AALP_AA7G127400, AALP_AA4G106900, AALP_AA6G160500, AALP_AA3G284200, AALP_AA2G192000, AALP_AA8G473600, AALP_AA8G404900, AALP_AA4G063800, AALP_AA5G263900, AALP_AA6G212000, AALP_AA7G247300, AALP_AA6G080200, AALP_AA3G241800, AALP_AA4G112300, AALP_AA7G071700, AALP_AAs60985U000100, AALP_AAs45999U000600, AALP_AA5G096200, AALP_AA8G244900,
AALP_AA5G286500, AALP_AAs39002U000200, AALP_AA1G084200, AALP_AA5G157700, AALP_AA5G150500, AALP_AA8G184400, AALP_AA3G158100, AALP_AA2G102900, AALP_AA1G318900, AALP_AA4G013800, AALP_AA5G085400, AALP_AA8G394800, AALP_AAs58154U000200, AALP_AA7G211500, AALP_AA6G086600, AALP_AA4G149500, AALP_AA6G346100, AALP_AA4G108300, AALP_AA8G147500, AALP_AAs60715U000900, AALP_AA1G328700, AALP_AA5G093200, AALP_AA8G267000, AALP_AAs53775U000200, AALP_AA3G291900,
AALP_AA4G181200, AALP_AA4G148600, AALP_AAs62140U000300, AALP_AA5G035600, AALP_AAs44740U000100, AALP_AA5G093000, AALP_AAs67346U000200, AALP_AA6G113300, AALP_AA8G270700, AALP_AAs69847U000200, AALP_AAs61390U000100, AALP_AA8G036000, AALP_AA8G209100, AALP_AAs42705U000100, AALP_AAs62679U000100, AALP_AA8G205700, AALP_AA7G105300, AALP_AA6G250400, AALP_AA3G103100, AALP_AA3G138200, AALP_AA1G191700, AALP_AAs66564U000100, AALP_AAs62920U000700, AALP_AA8G433800, AALP_AAs45876U000100,
AALP_AAs43732U000100, AALP_AAs67875U000400, AALP_AA1G345700, AALP_AA8G289100, AALP_AA2G096200, AALP_AA6G249400, AALP_AA7G170000, AALP_AA6G284400, AALP_AA3G063300, AALP_AA8G233700, AALP_AA7G217100, AALP_AA6G114900, AALP_AAs60715U000700, AALP_AA2G053000, AALP_AA1G020200, AALP_AAs49159U000100, AALP_AAs48833U000200, AALP_AA1G250100, AALP_AA5G128400, AALP_AA5G008300, AALP_AA3G326900, AALP_AA8G383900, AALP_AA1G163200, AALP_AA8G194300, AALP_AA5G043800,
AALP_AA7G108900, AALP_AA6G248200, AALP_AA7G175500, AALP_AAs45693U000100, AALP_AA4G003000, AALP_AA1G085600, AALP_AAs41869U000100, AALP_AA2G188800, AALP_AA6G246200, AALP_AAs62020U000100, AALP_AA6G052400, AALP_AA8G288100, AALP_AA8G005400, AALP_AA2G054500, AALP_AA4G012200, AALP_AA7G255100, AALP_AA7G015100, AALP_AA7G124700, AALP_AA8G128200, AALP_AA3G276900, AALP_AA6G155700, AALP_AAs39002U000500, AALP_AA7G262700, AALP_AA3G058900, AALP_AA1G215900,
AALP_AA1G151100, AALP_AA3G290400, AALP_AA8G329800, AALP_AA8G394900, AALP_AA5G060500, AALP_AA3G318500, AALP_AA3G247400, AALP_AA5G210200, AALP_AA6G157000, AALP_AA5G123600, AALP_AAs41372U000100, AALP_AA8G266800, AALP_AA1G127900, AALP_AA1G343300, AALP_AA6G079400, AALP_AA8G473700, AALP_AA2G008800, AALP_AA3G076200, AALP_AA4G112900, AALP_AA7G175400, AALP_AA1G129000, AALP_AA4G271000, AALP_AA1G317200, AALP_AA1G162100, AALP_AA8G456200,
AALP_AAs69120U000100, AALP_AA6G149700, AALP_AAs60576U000100, AALP_AA2G059500, AALP_AA5G080400, AALP_AA8G279700, AALP_AA5G093300, AALP_AA4G141800, AALP_AA1G242200, AALP_AA8G147600, AALP_AA3G298700, AALP_AAs47649U000100, AALP_AA7G127600, AALP_AA7G181200, AALP_AA7G012900, AALP_AA6G010200, AALP_AA3G166300, AALP_AA3G201800, AALP_AA7G145900, AALP_AA3G240100, AALP_AA5G154500, AALP_AA6G109500, AALP_AA7G038700, AALP_AA7G174300, AALP_AA6G195900,
AALP_AA1G185000, AALP_AA6G202900, AALP_AAs41867U000100, AALP_AA1G151000, AALP_AAs60267U000100, AALP_AAs62710U000200, AALP_AA6G272700, AALP_AAs48833U000100, AALP_AAs49579U000100, AALP_AAs57408U000300, AALP_AA5G179900, AALP_AAs47726U000300, AALP_AA4G215700, AALP_AA4G154700, AALP_AA7G032100, AALP_AA5G137400, AALP_AAs63378U000100, AALP_AA6G183100, AALP_AA8G251900, AALP_AA6G222400, AALP_AAs74748U000200, AALP_AA2G253700, AALP_AA5G100300, AALP_AA3G301700, AALP_AA3G350400,
AALP_AA8G197000, AALP_AA6G311300, AALP_AAs49824U000100, AALP_AA7G090400, AALP_AA3G297000, AALP_AA2G175600, AALP_AA5G186600, AALP_AA3G282400, AALP_AAs40836U000300, AALP_AA5G265900, AALP_AAs63218U000100, AALP_AAs42001U000100, AALP_AA8G187500, AALP_AAs62920U000800, AALP_AA2G101300, AALP_AA4G262900, AALP_AA3G236500, AALP_AA3G155600, AALP_AA7G042500, AALP_AAs63146U000100, AALP_AA5G081700, AALP_AA3G354500, AALP_AA8G003500, AALP_AA8G137600, AALP_AA7G229300,
AALP_AA3G091800, AALP_AA7G181500, AALP_AAs67339U000100, AALP_AAs72716U000200, AALP_AA6G109100, AALP_AAs60715U001000, AALP_AA2G057800, AALP_AA8G149600, AALP_AA1G186000, AALP_AA5G176200, AALP_AA4G139000, AALP_AA7G180200, AALP_AAs55118U000100, AALP_AA6G162400, AALP_AA8G176400, AALP_AA8G006200, AALP_AA2G177500, AALP_AAs63007U000100, AALP_AA2G062600, AALP_AA6G200800, AALP_AA5G085300, AALP_AAs66813U000100, AALP_AA5G095800, AALP_AA7G223900

Regulon: AALP_AA8G142900 targets
